Organism: Heterocephalus glaber
Source: Rat Genome Database Pathway Ontology annotations
Evidence codes: ISO sequence orthology

Genes annotated directly (2):
- Slc6a2 (solute carrier family 6 member 2): ISO from SMPDB
- Slc6a4 (solute carrier family 6 member 4): ISO from SMPDB

Pathway: venlafaxine pharmacokinetics pathway
The pathway of processing - absorption, distribution, metabolism or elimination - of venlafaxine. Genetic variations can result in changes in the availability of the drug.
Identifier: PW:0002474
Parent terms: is a venlafaxine drug pathway
